3,4-dihydroxybenzoate biosynthesis in Agromyces ramosus

Class: Aromatic compound metabolism. Proteins placed by automatic annotation (unreviewed entries).

Sub-pathway: 3,4-dihydroxybenzoate from 3-dehydroquinate
Step 2 of 2: 3-dehydroshikimate dehydratase (EC 4.2.1.118). Genes: EV187_2765 (A0A4Q7MDG5)
  3-dehydroshikimate = 3,4-dihydroxybenzoate + H2O [RHEA:24848]
